# Bacterial chemotaxis - Acidovorax ebreus
KEGG pathway dia02030
Organism: Acidovorax ebreus (Prokaryotes > Bacteria > Betaproteobacteria > Diaphorobacter)
Derived from the reference map by orthology, which does not show that the pathway is active here.
Class: Cellular Processes > Cell motility

## Interactions and regulation (reference wiring, genes placed by orthology)
Key: -> activation, -| inhibition, => induced expression, =| repressed expression, --- binding, -+- dissociation, ..> indirect effect, -/- lost interaction, ... state change.
Dtpsy_3064 [cheA] -> Dtpsy_3065 [cheY]/Dtpsy_3090 [cheY]; Dtpsy_0628 [cheB]/Dtpsy_3060 [cheB] (phosphorylation)
Dtpsy_0628 [cheB]/Dtpsy_3060 [cheB] -> Dtpsy_0069 [mcp] group (Dtpsy_0069 [mcp], Dtpsy_0931 [mcp], Dtpsy_0038 [mcp], Dtpsy_2969 [mcp], Dtpsy_2395 [mcp], Dtpsy_0178 [mcp], Dtpsy_3481 [mcp], Dtpsy_0353 [mcp], Dtpsy_1752 [mcp], Dtpsy_2088 [mcp], Dtpsy_2974 [mcp], Dtpsy_0354 [mcp], Dtpsy_2762 [mcp]); Dtpsy_2648 [aer] (demethylation, inhibition)
Dtpsy_2648 [aer] -> the complex of Dtpsy_3063 [cheW]/Dtpsy_1963 [cheW] + Dtpsy_3064 [cheA]
Dtpsy_0069 [mcp] group -> the complex of Dtpsy_3063 [cheW]/Dtpsy_1963 [cheW] + Dtpsy_3064 [cheA]
Dtpsy_3065 [cheY]/Dtpsy_3090 [cheY] ..> the complex of Dtpsy_3073 [fliN] + Dtpsy_3074 [fliM] + Dtpsy_3080 [fliG]
the complex of Dtpsy_3073 [fliN] + Dtpsy_3074 [fliM] + Dtpsy_3080 [fliG] ..> the complex of Dtpsy_3088 [motA] + Dtpsy_3089 [motB]
Dtpsy_3061 [cheD] -> Dtpsy_0069 [mcp] group; Dtpsy_2648 [aer]
Dtpsy_3062 [cheR]/Dtpsy_0627 [cheR] -> Dtpsy_0069 [mcp] group; Dtpsy_2648 [aer] (methylation, inhibition)
Dtpsy_3091 [cheZ] -| Dtpsy_3065 [cheY]/Dtpsy_3090 [cheY] (dephosphorylation)
Dtpsy_3073 [fliN] -| Dtpsy_3065 [cheY]/Dtpsy_3090 [cheY] (dephosphorylation)

## Genes
Dtpsy_0069: methyl-accepting chemotaxis sensory transducer with Pas/Pac sensor [K03406]
Dtpsy_0931: methyl-accepting chemotaxis sensory transducer [K03406]
Dtpsy_0038: methyl-accepting chemotaxis sensory transducer [K03406]
Dtpsy_2969: methyl-accepting chemotaxis sensory transducer [K03406]
Dtpsy_2395: methyl-accepting chemotaxis sensory transducer [K03406]
Dtpsy_0178: methyl-accepting chemotaxis sensory transducer [K03406]
Dtpsy_3481: methyl-accepting chemotaxis sensory transducer [K03406]
Dtpsy_0353: methyl-accepting chemotaxis sensory transducer with Cache sensor [K03406]
Dtpsy_1752: methyl-accepting chemotaxis sensory transducer [K03406]
Dtpsy_2088: methyl-accepting chemotaxis sensory transducer with Cache sensor [K03406]
Dtpsy_2974: methyl-accepting chemotaxis sensory transducer with Cache sensor [K03406]
Dtpsy_0354: methyl-accepting chemotaxis sensory transducer [K03406]
Dtpsy_2762: methyl-accepting chemotaxis sensory transducer [K03406]
Dtpsy_2648: methyl-accepting chemotaxis sensory transducer with Pas/Pac sensor [K03776]
Dtpsy_3064: CheA signal transduction histidine kinase [K03407; EC 2.7.13.3]
Dtpsy_3063: CheW protein [K03408]
Dtpsy_1963: CheW protein [K03408]
Dtpsy_3065: response regulator receiver protein [K03413]
Dtpsy_3090: response regulator receiver protein [K03413]
Dtpsy_3091: chemotaxis phosphatase, CheZ [K03414]
Dtpsy_0628: CheB methylesterase [K03412; EC 3.1.1.61, 3.5.1.44]
Dtpsy_3060: response regulator receiver modulated CheB methylesterase [K03412; EC 3.1.1.61, 3.5.1.44]
Dtpsy_3061: CheD [K03411; EC 3.5.1.44]
Dtpsy_3062: MCP methyltransferase, CheR-type [K00575; EC 2.1.1.80]
Dtpsy_0627: MCP methyltransferase, CheR-type [K00575; EC 2.1.1.80]
Dtpsy_3080: flagellar motor switch protein FliG [K02410]
Dtpsy_3074: flagellar motor switch protein FliM [K02416]
Dtpsy_3073: flagellar motor switch protein FliN [K02417]
Dtpsy_3088: MotA/TolQ/ExbB proton channel [K02556]
Dtpsy_3089: OmpA/MotB domain protein [K02557]
